N-acetylneuraminate metabolism in Planotetraspora mira

Class: Amino-sugar metabolism. Proteins placed by automatic annotation (unreviewed entries).

Member: N-acylneuraminate cytidylyltransferase (EC 2.7.7.43). Genes: Pmi06nite_13270 (A0A8J3TVB3)
  an N-acylneuraminate + CTP = a CMP-N-acyl-beta-neuraminate + diphosphate [RHEA:11344]
